Purine synthesis in Ardenticatena maritima 110S
Subsystem of AGORA2 Ardenticatena maritima 110S, a genome-scale metabolic model of Ardenticatena maritima 110S, version 2.01. It holds 11 reactions and 10 genes.

reaction | equation | compartment | EC | gene rule | PMID
ADSL1r: adenylsuccinate lyase | N6-(1,2-Dicarboxyethyl)-AMP <=> AMP + Fumarate | cytosol | 4.3.2.2 | ARMA_RS06650 | -
ADSL2r: adenylosuccinate lyase | (S)-2-[5-Amino-1-(5-phospho-D-ribosyl)imidazole-4-carboxamido]succinate <=> 5-Amino-1-(5-Phospho-D-ribosyl)imidazole-4-carboxamide + Fumarate | cytosol | 4.3.2.2 | ARMA_RS06650 | -
AICART: Phosphoribosylaminoimidazolecarboxamide Formyltransferase | 10-Formyltetrahydrofolate + 5-Amino-1-(5-Phospho-D-ribosyl)imidazole-4-carboxamide <=> 5-Formamido-1-(5-phospho-D-ribosyl)imidazole-4-carboxamide + 5,6,7,8-Tetrahydrofolate | cytosol | 2.1.2.3 | ARMA_RS14960 and ARMA_RS14960 | -
IMPC: IMP Cyclohydrolase | H2O + IMP <=> 5-Formamido-1-(5-phospho-D-ribosyl)imidazole-4-carboxamide | cytosol | 2.1.2.3, 3.5.4.10 | ARMA_RS14960 and ARMA_RS14960 | -
GLUPRT: Glutamine Phosphoribosyldiphosphate Amidotransferase | L-glutamine + H2O + 5-Phospho-alpha-D-ribose 1-diphosphate => L-glutamate + Diphosphate + 5-Phospho-beta-D-ribosylamine | cytosol | 2.4.2.14 | ARMA_RS10610 | -
PRAGS: phosphoribosylglycinamide synthetase | ATP + Glycine + 5-Phospho-beta-D-ribosylamine => ADP + N1-(5-Phospho-D-ribosyl)glycinamide + H+ + phosphate | cytosol | 6.3.4.13 | ARMA_RS10605 | -
GARFTi: phosphoribosylglycinamide formyltransferase, irreversible | 10-Formyltetrahydrofolate + N1-(5-Phospho-D-ribosyl)glycinamide => N2-Formyl-N1-(5-phospho-D-ribosyl)glycinamide + H+ + 5,6,7,8-Tetrahydrofolate | cytosol | 2.1.2.2 | ARMA_RS02910 or ARMA_RS10595 | -
PRFGS: Phosphoribosylformylglycinamidine Synthase | ATP + N2-Formyl-N1-(5-phospho-D-ribosyl)glycinamide + L-glutamine + H2O => ADP + 2-(Formamido)-N1-(5-phospho-D-ribosyl)acetamidine + L-glutamate + H+ + phosphate | cytosol | 6.3.5.3 | unknown gene and ARMA_RS10625 and ARMA_RS10625 | -
PRAIS: phosphoribosylaminoimidazole synthase | ATP + 2-(Formamido)-N1-(5-phospho-D-ribosyl)acetamidine => ADP + 5-amino-1-(5-phospho-D-ribosyl)imidazole + 2 H+ + phosphate | cytosol | 6.3.3.1 | ARMA_RS10600 | -
AIRC4: Phosphoribosylaminoimidazole carboxylase | 5-amino-1-(5-phospho-D-ribosyl)imidazole + ATP + Bicarbonate => 5-amino-1-(5-phospho-D-ribosyl)imidazole-4-carboxylate + ADP + H+ + phosphate | cytosol | 4.1.1.21 | ARMA_RS10615 and unknown gene | -
PRASCSi: phosphoribosylaminoimidazolesuccinocarboxamide synthase | 5-amino-1-(5-phospho-D-ribosyl)imidazole-4-carboxylate + L-aspartate + ATP => (S)-2-[5-Amino-1-(5-phospho-D-ribosyl)imidazole-4-carboxamido]succinate + ADP + H+ + phosphate | cytosol | 6.3.2.6 | ARMA_RS10620 | -

Genes: ARMA_RS06650, ARMA_RS14960, ARMA_RS10615, ARMA_RS02910, ARMA_RS10595, ARMA_RS10610, ARMA_RS10605, ARMA_RS10600, ARMA_RS10620, ARMA_RS10625